MapMan bin: Multi-process regulation > RAM (Regulation of Ace2 and Morphogenesis) signalling > protein kinase component (SIK1)
Species: Tripterygium wilfordii
Database: MapMan bin assignment (PLAZA 5.0)
Identifier: 27.12.3
Parent bin: Multi-process regulation > RAM (Regulation of Ace2 and Morphogenesis) signalling

Genes assigned to this bin (1):
- TWI75G1410
